# Valine, leucine and isoleucine degradation - Pectobacterium parmentieri RNS 08-42-1A
KEGG pathway ppar00280
Organism: Pectobacterium parmentieri RNS 08-42-1A (Prokaryotes > Bacteria > Enterobacteria > Pectobacterium)
Derived from the reference map by orthology, which does not show that the pathway is active here.
Class: Metabolism > Amino acid metabolism

Reactions:
  L-Leucine <=> 4-Methyl-2-oxopentanoate. L-Leucine + 2-Oxoglutarate <=> 4-Methyl-2-oxopentanoate + L-Glutamate (R01090, EC 2.6.1.42). Catalysed by branched-chain amino acid aminotransferase: A8F97_20385.
  Enzyme N6-(dihydrolipoyl)lysine => Enzyme N6-(lipoyl)lysine. Enzyme N6-(dihydrolipoyl)lysine + NAD+ <=> Enzyme N6-(lipoyl)lysine + NADH + H+ (R07618, EC 1.8.1.4). Catalysed by dihydrolipoyl dehydrogenase: A8F97_22735.
  2-Methylbut-2-enoyl-CoA => (2S,3S)-3-Hydroxy-2-methylbutanoyl-CoA. (2S,3S)-3-Hydroxy-2-methylbutanoyl-CoA <=> 2-Methylbut-2-enoyl-CoA + H2O (R04204, EC 4.2.1.17). Catalysed by 3-hydroxyacyl-CoA dehydrogenase / enoyl-CoA hydratase / 3-hydroxybutyryl-CoA epimerase: A8F97_11545; 3-hydroxyacyl-CoA dehydrogenase / enoyl-CoA hydratase / 3-hydroxybutyryl-CoA epimerase / enoyl-CoA isomerase: A8F97_20280.
  (2S,3S)-3-Hydroxy-2-methylbutanoyl-CoA <=> 2-Methylacetoacetyl-CoA. (2S,3S)-3-Hydroxy-2-methylbutanoyl-CoA + NAD+ <=> 2-Methylacetoacetyl-CoA + NADH + H+ (R04203, EC 1.1.1.35). Catalysed by 3-hydroxyacyl-CoA dehydrogenase / enoyl-CoA hydratase / 3-hydroxybutyryl-CoA epimerase: A8F97_11545; 3-hydroxyacyl-CoA dehydrogenase / enoyl-CoA hydratase / 3-hydroxybutyryl-CoA epimerase / enoyl-CoA isomerase: A8F97_20280.
  2-Methylacetoacetyl-CoA => Propanoyl-CoA + Acetyl-CoA. Propanoyl-CoA + Acetyl-CoA <=> CoA + 2-Methylacetoacetyl-CoA (R00927, EC 2.3.1.16). Catalysed by acetyl-CoA acyltransferase: A8F97_11550, fadA (A8F97_20275).
  Acetyl-CoA <=> Acetoacetyl-CoA. 2 Acetyl-CoA <=> CoA + Acetoacetyl-CoA (R00238, EC 2.3.1.16, 2.3.1.9). Catalysed by acetyl-CoA C-acetyltransferase: A8F97_02795; acetyl-CoA acyltransferase: A8F97_11550, fadA.
  2-Methylprop-2-enoyl-CoA => (S)-3-Hydroxyisobutyryl-CoA. 2-Methylprop-2-enoyl-CoA + H2O <=> (S)-3-Hydroxyisobutyryl-CoA (R04224, EC 4.2.1.17). Catalysed by 3-hydroxyacyl-CoA dehydrogenase / enoyl-CoA hydratase / 3-hydroxybutyryl-CoA epimerase: A8F97_11545; 3-hydroxyacyl-CoA dehydrogenase / enoyl-CoA hydratase / 3-hydroxybutyryl-CoA epimerase / enoyl-CoA isomerase: A8F97_20280.
  3-Methylcrotonyl-CoA <=> 3-Hydroxyisovaleryl-CoA. 3-Hydroxyisovaleryl-CoA <=> 3-Methylcrotonyl-CoA + H2O (R04137, EC 4.2.1.17). Catalysed by 3-hydroxyacyl-CoA dehydrogenase / enoyl-CoA hydratase / 3-hydroxybutyryl-CoA epimerase: A8F97_11545; 3-hydroxyacyl-CoA dehydrogenase / enoyl-CoA hydratase / 3-hydroxybutyryl-CoA epimerase / enoyl-CoA isomerase: A8F97_20280.
  L-Valine <=> 3-Methyl-2-oxobutanoic acid. L-Valine + 2-Oxoglutarate <=> 3-Methyl-2-oxobutanoic acid + L-Glutamate (R01214, EC 2.6.1.42). Catalysed by branched-chain amino acid aminotransferase: A8F97_20385.
  2-Methyl-3-oxopropanoate => Propanoyl-CoA. 2-Methyl-3-oxopropanoate + CoA + NAD+ <=> Propanoyl-CoA + CO2 + NADH + H+ (R00922, EC 1.2.1.27). Catalysed by malonate-semialdehyde dehydrogenase (acetylating) / methylmalonate-semialdehyde dehydrogenase: A8F97_03655.
  L-Isoleucine <=> (S)-3-Methyl-2-oxopentanoic acid. L-Isoleucine + 2-Oxoglutarate <=> (S)-3-Methyl-2-oxopentanoic acid + L-Glutamate (R02199, EC 2.6.1.42). Catalysed by branched-chain amino acid aminotransferase: A8F97_20385.
  L-3-Aminoisobutanoate <=> (S)-Methylmalonate semialdehyde. L-Alanine + (S)-Methylmalonate semialdehyde <=> Pyruvate + L-3-Aminoisobutanoate (R04187, EC 2.6.1.18). Catalysed by beta-alanine--pyruvate transaminase: A8F97_01310.
